tRNA modification in Bermanella marisrubri RED65

Genome GCF_012295615.1 (Gammaproteobacteria); 42 of 67 orthologous groups present.

- DusA, tRNA-dihydrouridine synthase (COG0042; EC 1.3.1.91): HF888_RS02635 (WP_007018763.1, 328 aa), HF888_RS08105 (WP_007017829.1, 330 aa), HF888_RS12580 (WP_007019141.1, 321 aa)
  (1) 5,6-dihydrouridine(20) in tRNA + NADP(+) = uridine(20) in tRNA + NADPH + H(+). (2) 5,6-dihydrouridine(20) in tRNA + NAD(+) = uridine(20) in tRNA + NADH + H(+)
- MiaA, tRNA A37 N6-isopentenylltransferase MiaA (COG0324; EC 2.5.1.75): HF888_RS14640 (WP_207798132.1, 315 aa)
  adenosine(37) in tRNA + dimethylallyl diphosphate = N(6)-dimethylallyladenosine(37) in tRNA + diphosphate
- MiaB, tRNA A37 methylthiotransferase MiaB (COG0621; EC 2.8.4.3): HF888_RS15650 (WP_040297441.1, 446 aa)
  N(6)-dimethylallyladenosine(37) in tRNA + (sulfur carrier)-SH + AH2 + 2 S-adenosyl-L-methionine = 2-methylsulfanyl-N(6)-dimethylallyladenosine(37) in tRNA + (sulfur carrier)-H + 5'-deoxyadenosine + L-methionine + A + S-adenosyl-L-homocysteine + 2 H(+)
- MiaE, tRNA isopentenyl-2-thiomethyl-A37 hydroxylase MiaE (COG4445): HF888_RS10140 (WP_007017208.1, 210 aa)
- TsaB, tRNA A37 threonylcarbamoyladenosine modification protein TsaB (COG1214): HF888_RS04950 (WP_007019124.1, 233 aa)
- TsaC, tRNA A37 threonylcarbamoyladenosine synthetase subunit TsaC/SUA5/YrdC (COG0009; EC 2.7.7.87): HF888_RS00390 (WP_007018169.1, 182 aa), HF888_RS10820 (WP_007017343.1, 207 aa), HF888_RS13695 (WP_007018455.1, 352 aa)
  L-threonine + hydrogencarbonate + ATP = L-threonylcarbamoyladenylate + diphosphate + H2O
- TsaD, tRNA A37 threonylcarbamoyltransferase TsaD (COG0533; EC 2.3.1.234): HF888_RS02220 (WP_007018680.1, 341 aa)
  L-threonylcarbamoyladenylate + adenosine(37) in tRNA = N(6)-L-threonylcarbamoyladenosine(37) in tRNA + AMP + H(+)
- TsaE, tRNA A37 threonylcarbamoyladenosine biosynthesis protein TsaE (COG0802): HF888_RS14655 (WP_007018346.1, 153 aa)
- TcdA, tRNA A37 threonylcarbamoyladenosine dehydratase (COG1179): HF888_RS11585 (WP_007016227.1, 259 aa)
- TrmB, tRNA G46 N7-methylase TrmB (COG0220; EC 2.1.1.33): HF888_RS00700 (WP_007018107.1, 241 aa)
  guanosine(46) in tRNA + S-adenosyl-L-methionine = N(7)-methylguanosine(46) in tRNA + S-adenosyl-L-homocysteine
- TrmD, tRNA G37 N-methylase TrmD (COG0336; EC 2.1.1.228): HF888_RS04190 (WP_007016750.1, 250 aa)
  guanosine(37) in tRNA + S-adenosyl-L-methionine = N(1)-methylguanosine(37) in tRNA + S-adenosyl-L-homocysteine + H(+)
- MnmA, tRNA U34 2-thiouridine synthase MnmA/TrmU, contains the PP-loop ATPase domain (COG0482; EC 2.8.1.13): HF888_RS07845 (WP_007017776.1, 369 aa)
  S-sulfanyl-L-cysteinyl-[protein] + uridine(34) in tRNA + AH2 + ATP = 2-thiouridine(34) in tRNA + L-cysteinyl-[protein] + A + AMP + diphosphate + H(+)
- MnmC, tRNA U34 5-methylaminomethyl-2-thiouridine-forming methyltransferase MnmC (COG4121; EC 2.1.1.61): HF888_RS10855 (WP_007017350.1, 662 aa)
  5-aminomethyl-2-thiouridine(34) in tRNA + S-adenosyl-L-methionine = 5-methylaminomethyl-2-thiouridine(34) in tRNA + S-adenosyl-L-homocysteine + H(+)
- MnmE, tRNA U34 5-carboxymethylaminomethyl modifying GTPase MnmE/TrmE (COG0486): HF888_RS00275 (WP_007019256.1, 455 aa)
- MnmG, tRNA U34 5-carboxymethylaminomethyl modifying enzyme MnmG/GidA (COG0445): HF888_RS00265 (WP_007019254.1, 628 aa)
- PcnB, tRNA nucleotidyltransferase/poly(A) polymerase (COG0617; EC 2.7.7.72): HF888_RS01790 (WP_007017899.1, 445 aa), HF888_RS02240 (WP_040298154.1, 415 aa)
  a tRNA precursor + 2 CTP + ATP = a tRNA with a 3' CCA end + 3 diphosphate
- QueA, S-adenosylmethionine:tRNA-ribosyltransferase-isomerase (queuine synthetase) (COG0809; EC 2.4.99.17): HF888_RS14365 (WP_007018633.1, 353 aa)
  7-aminomethyl-7-carbaguanosine(34) in tRNA + S-adenosyl-L-methionine = epoxyqueuosine(34) in tRNA + adenine + L-methionine + 2 H(+)
- QueC, 7-cyano-7-deazaguanine synthase (queuosine biosynthesis) (COG0603; EC 6.3.4.20): HF888_RS05520 (WP_007016343.1, 220 aa)
  7-carboxy-7-carbaguanine + NH4(+) + 2 ATP = 7-cyano-7-carbaguanine + 2 AMP + 2 diphosphate + 2 H(+)
- QueE, 7-carboxy-7-deazaguanine synthase NrdG/QueE (COG0602; EC:4.3.99.3): HF888_RS05515 (WP_007016342.1, 223 aa)
  6-carboxy-5,6,7,8-tetrahydropterin + H(+) = 7-carboxy-7-carbaguanine + NH4(+)
- QueFC, NADPH-dependent 7-cyano-7-deazaguanine reductase QueF, C-terminal domain (COG0780; EC 1.7.1.13): HF888_RS09345 (WP_007017055.1, 276 aa)
  7-aminomethyl-7-carbaguanine + 2 NADP(+) = 7-cyano-7-carbaguanine + 2 NADPH + 3 H(+)
- QueG, Epoxyqueuosine reductase QueG (queuosine biosynthesis) (COG1600; EC 1.17.99.6): HF888_RS14665 (WP_007018348.1, 380 aa)
  epoxyqueuosine(34) in tRNA + AH2 = queuosine(34) in tRNA + A + H2O
- SpoU, tRNA G18 (ribose-2'-O)-methylase SpoU (COG0566; EC 2.1.1.34): HF888_RS00510 (WP_007018146.1, 229 aa), HF888_RS06800 (WP_007017568.1, 249 aa), HF888_RS14740 (WP_007018363.1, 246 aa)
  guanosine(18) in tRNA + S-adenosyl-L-methionine = 2'-O-methylguanosine(18) in tRNA + S-adenosyl-L-homocysteine + H(+)
- TadA, tRNA(Arg) A34 adenosine deaminase TadA (COG0590; EC 3.5.4.33): HF888_RS03210 (WP_007018885.1, 164 aa)
  adenosine(34) in tRNA + H2O + H(+) = inosine(34) in tRNA + NH4(+)
- RluF, tRNA(Tyr)-35 pseudouridylate synthase RluF (COG1187): HF888_RS02685 (WP_007018773.1, 236 aa), HF888_RS06790 (WP_007017566.1, 376 aa), HF888_RS07855 (WP_007017778.1, 210 aa), HF888_RS10800 (WP_133308431.1, 293 aa)
- Tgt, Queuine/archaeosine tRNA-ribosyltransferase (COG0343; EC 2.4.2.29): HF888_RS14360 (WP_007018634.1, 372 aa)
  7-aminomethyl-7-carbaguanine + guanosine(34) in tRNA = 7-aminomethyl-7-carbaguanosine(34) in tRNA + guanine
- TilS, tRNA(Ile)-lysidine synthase TilS/MesJ or tRNA-C32 2-thiocytidine synthase TtcA (COG0037; EC 6.3.4.19;EC 2.8.1.-): HF888_RS09770 (WP_007017138.1, 321 aa), HF888_RS13195 (WP_007016782.1, 446 aa)
  cytidine(34) in tRNA(Ile2) + L-lysine + ATP = lysidine(34) in tRNA(Ile2) + AMP + diphosphate + H(+)
- TmcA, tRNA(Met) C34 N-acetyltransferase TmcA (COG1444; EC 2.3.1.193): HF888_RS08690 (WP_007016922.1, 697 aa)
  cytidine(34) in elongator tRNA(Met) + acetyl-CoA + ATP + H2O = N(4)-acetylcytidine(34) in elongator tRNA(Met) + ADP + phosphate + CoA + H(+)
- Trm4, tRNA-C34 or C48 C5-methylase Trm4/Trm9 (COG0144; EC:2.1.1.229;EC 2.1.1.-): HF888_RS00365 (WP_168367023.1, 436 aa)
  5-(carboxymethyl)uridine(34) in tRNA + S-adenosyl-L-methionine = 5-(2-methoxy-2-oxoethyl)uridine(34) in tRNA + S-adenosyl-L-homocysteine
- Trm7, tRNA-C32/G34 (ribose-2'-O)-methylase Trm7 (COG0293; EC 2.1.1.205): HF888_RS06795 (WP_007017567.1, 206 aa)
  cytidine(32)/guanosine(34) in tRNA + 2 S-adenosyl-L-methionine = 2'-O-methylcytidine(32)/2'-O-methylguanosine(34) in tRNA + 2 S-adenosyl-L-homocysteine + 2 H(+)
- TrmA, tRNA/tmRNA/rRNA uracil-C5-methylase, TrmA/RlmC/RlmD family (COG2265; EC 2.1.1.35;EC 2.1.1.189;EC 2.1.1.190): HF888_RS04925 (WP_007019119.1, 448 aa), HF888_RS05225 (WP_007016282.1, 361 aa)
  uridine(54) in tRNA + S-adenosyl-L-methionine = 5-methyluridine(54) in tRNA + S-adenosyl-L-homocysteine + H(+); uridine(747) in 23S rRNA + S-adenosyl-L-methionine = 5-methyluridine(747) in 23S rRNA + S-adenosyl-L-homocysteine + H(+); uridine(1939) in 23S rRNA + S-adenosyl-L-methionine = 5-methyluridine(1939) in 23S rRNA + S-adenosyl-L-homocysteine + H(+)
- TrmJ, tRNA-C32,U32 (ribose-2'-O)-methylase TrmJ or a related methyltransferase (COG0565; EC 2.1.1.200): HF888_RS05025 (WP_040297360.1, 248 aa), HF888_RS13175 (WP_007016778.1, 253 aa)
  (1) cytidine(32) in tRNA + S-adenosyl-L-methionine = 2'-O-methylcytidine(32) in tRNA + S-adenosyl-L-homocysteine + H(+). (2) uridine(32) in tRNA + S-adenosyl-L-methionine = 2'-O-methyluridine(32) in tRNA + S-adenosyl-L-homocysteine + H(+)
- Dcm, tRNA-C38 C5-methylase DNMT2/TRDMT1 (COG0270; EC 2.1.1.204): HF888_RS05655 (WP_168367045.1, 458 aa), HF888_RS16455 (WP_165837052.1, 444 aa)
  cytidine(38) in tRNA + S-adenosyl-L-methionine = 5-methylcytidine(38) in tRNA + S-adenosyl-L-homocysteine + H(+)
- CmoM, tRNA-U34 5-carboxymethoxyuridine methylase CmoM (COG2227; EC:2.1.1.-): HF888_RS01370 (WP_133308472.1, 349 aa), HF888_RS06460 (WP_007017499.1, 235 aa), HF888_RS11040 (WP_007017388.1, 258 aa), HF888_RS11685 (WP_243469348.1, 211 aa)
- TapT, tRNA-U47 aminocarboxypropyltransferase TapT (COG1187; EC:2.5.1.25): HF888_RS02685 (WP_007018773.1, 236 aa), HF888_RS06790 (WP_007017566.1, 376 aa), HF888_RS07855 (WP_007017778.1, 210 aa), HF888_RS10800 (WP_133308431.1, 293 aa)
  a uridine in tRNA + S-adenosyl-L-methionine = a 3-[(3S)-3-amino-3-carboxypropyl]uridine in tRNA + S-methyl-5'-thioadenosine + H(+)
- TrmL, tRNA(Leu) C34 or U34 (ribose-2'-O)-methylase TrmL, contains SPOUT domain (COG0219; EC 2.1.1.207): HF888_RS15725 (WP_007016633.1, 154 aa)
  (1) cytidine(34) in tRNA + S-adenosyl-L-methionine = 2'-O-methylcytidine(34) in tRNA + S-adenosyl-L-homocysteine + H(+). (2) 5-carboxymethylaminomethyluridine(34) in tRNA(Leu) + S-adenosyl-L-methionine = 5-carboxymethylaminomethyl-2'-O-methyluridine(34) in tRNA(Leu) + S-adenosyl-L-homocysteine + H(+)
- TrmN6, tRNA1(Val) A37 N6-methylase TrmN6 (COG4123; EC 2.1.1.223): HF888_RS11640 (WP_007016216.1, 240 aa)
  adenosine(37) in tRNA1(Val) + S-adenosyl-L-methionine = N(6)-methyladenosine(37) in tRNA1(Val) + S-adenosyl-L-homocysteine + H(+)
- TrmO, tRNA (Thr-GGU) A37 N6-methylase (COG1720; EC 2.1.1.-): HF888_RS09655 (WP_007017115.1, 233 aa)
- TrmR, tRNA 5-hydroxyU34 O-methylase TrmR/YrrM (COG4122; EC 2.1.1.-): HF888_RS05715 (WP_007019307.1, 220 aa)
- Trm14, tRNA-G6 N2-methylase Trm14 (COG0116; EC 2.1.1.256): HF888_RS09895 (WP_007017163.1, 738 aa)
  guanosine(6) in tRNA + S-adenosyl-L-methionine = N(2)-methylguanosine(6) in tRNA + S-adenosyl-L-homocysteine + H(+)
- TruA, tRNA-U38,U39,U40 pseudouridine synthase TruA (COG0101; EC 5.4.99.12): HF888_RS08920 (WP_050757996.1, 283 aa)
  uridine(38/39/40) in tRNA = pseudouridine(38/39/40) in tRNA
- TruB, tRNA-U55 pseudouridine synthase TruB (COG0130; EC 5.4.99.25): HF888_RS12870 (WP_007016556.1, 327 aa)
  uridine(55) in tRNA = pseudouridine(55) in tRNA
- TruD, tRNA(Glu) U13 pseudouridine synthase TruD (COG0585; EC 5.4.99.27): HF888_RS04445 (WP_007019005.1, 348 aa)
  uridine(13) in tRNA = pseudouridine(13) in tRNA
Not found in this genome: Bud32 (COG3642), Pcc1 (COG2892), Trm11 (COG1041), QueD (COG0720), CCA1 (COG1746), Cgi121 (COG1617), Gcd14 (COG2519), Pus10 (COG1258), SEN2 (COG1676), SelU (COG2603), Tan1 (COG1818), Thg1 (COG4021), TiaS (COG1571), TmcAL (COG1323), Trl1 (COG5324), Trm5 (COG2520), TrmFO (COG1206), CmoB (COG0500), TrmK (COG2384), TrmY (COG1901), Trm1 (COG1867), Trm10 (COG2419), Tyw1 (COG0731), Tyw3 (COG1590),  (COG2117)
